Glutathione metabolism in Salipiger abyssi

Class: Sulfur metabolism. Proteins placed by automatic annotation (unreviewed entries).

Member: gamma-glutamyltransferase (EC 2.3.2.2); glutathione gamma-glutamate hydrolase (EC 3.4.19.13). Genes: Ga0080574_TMP3606 (A0A1P8UX23)
  an N-terminal (5-L-glutamyl)-[peptide] + an alpha-amino acid = 5-L-glutamyl amino acid + an N-terminal L-alpha-aminoacyl-[peptide] [RHEA:23904]
  glutathione + H2O = L-cysteinylglycine + L-glutamate [RHEA:28807]
  an S-substituted glutathione + H2O = an S-substituted L-cysteinylglycine + L-glutamate [RHEA:59468]
